Nucleotide excision repair - Peptoclostridium acidaminophilum
KEGG pathway eac03420
Organism: Peptoclostridium acidaminophilum (Prokaryotes > Bacteria > Clostridia > Peptoclostridium)
Projected from a reference pathway through KEGG orthologs, so not all of it need apply to this organism.
Class: Genetic Information Processing > Replication and repair

Genes
* mfd (EAL2_c02140): transcription-repair-coupling factor Mfd [K03723; EC 5.6.2.4]
* uvrA (EAL2_c04180): UvrABC system protein A [K03701]
* uvrB (EAL2_c04170): UvrABC system protein B [K03702]
* uvrC (EAL2_c04270): UvrABC system protein C [K03703]
* yjcD (EAL2_c09280): putative ATP-dependent DNA helicase YjcD [K03657; EC 5.6.2.4]
* pcrA1 (EAL2_c06350): ATP-dependent DNA helicase PcrA [K03657; EC 5.6.2.4]
* pcrA2 (EAL2_c16430): ATP-dependent DNA helicase PcrA [K03657; EC 5.6.2.4]
* helD (EAL2_808p05370): helicase IV [K03657; EC 5.6.2.4]
* polA2 (EAL2_c11350): DNA polymerase I [K02335; EC 2.7.7.7]
* ligA (EAL2_c07030): DNA ligase LigA [K01972; EC 6.5.1.2]
